Organism: Nanchangia anserum. Proteins placed by automatic annotation (unreviewed entries).

Sub-pathway: 2-hydroxy-3-oxobutyl phosphate from D-ribulose 5-phosphate
Step 1 of 1: 3,4-dihydroxy-2-butanone-4-phosphate synthase (EC 4.1.99.12); GTP cyclohydrolase II (EC 3.5.4.25). Genes: ribA (H8R10_02455, A0A8I0GBR0)
  D-ribulose 5-phosphate = (2S)-2-hydroxy-3-oxobutyl phosphate + formate + H(+) [RHEA:18457]
  GTP + 4 H2O = 2,5-diamino-6-hydroxy-4-(5-phosphoribosylamino)-pyrimidine + formate + 2 phosphate + 3 H(+) [RHEA:23704]

Sub-pathway: 5-amino-6-(D-ribitylamino)uracil from GTP
Step 2 of 4: diaminohydroxyphosphoribosylaminopyrimidine deaminase (EC 3.5.4.26); 5-amino-6-(5-phosphoribosylamino)uracil reductase (EC 1.1.1.193). Genes: ribD (H8R10_02465, A0A8I0GA97)
  2,5-diamino-6-hydroxy-4-(5-phosphoribosylamino)-pyrimidine + H2O + H(+) = 5-amino-6-(5-phospho-D-ribosylamino)uracil + NH4(+) [RHEA:21868]
  5-amino-6-(5-phospho-D-ribitylamino)uracil + NADP(+) = 5-amino-6-(5-phospho-D-ribosylamino)uracil + NADPH + H(+) [RHEA:17845]

Sub-pathway: riboflavin from 2-hydroxy-3-oxobutyl phosphate and 5-amino-6-(D-ribitylamino)uracil
Step 1 of 2: 6,7-dimethyl-8-ribityllumazine synthase (EC 2.5.1.78). Genes: ribH (H8R10_02450, A0A8I0GBG2)
  (2S)-2-hydroxy-3-oxobutyl phosphate + 5-amino-6-(D-ribitylamino)uracil = 6,7-dimethyl-8-(1-D-ribityl)lumazine + phosphate + 2 H2O + H(+) [RHEA:26152]

Pathway: riboflavin biosynthesis (cofactor biosynthesis) in Nanchangia anserum.
